RNA processing > RNA 3'-end processing > snRNA maturation > DSP snRNA processing complex > component DSP1
Vanilla planifolia, MapMan bin assignment (PLAZA 5.0)

Identifier: 16.3.2.1.1
Parent bin: RNA processing > RNA 3'-end processing > snRNA maturation > DSP snRNA processing complex

Genes assigned to this bin (1):
- HPP92_024644
